Organism: Populus trichocarpa
Source: MapMan bin assignment (PLAZA 5.0)

Subgroup 1 (1):
- LOC7484773 (phosphatidylinositol 3-kinase, root isoform)

Subgroup 2 (12):
LOC7472702, LOC7464043, LOC7495673, LOC7483908, LOC18099020, LOC7496397, LOC18107363, LOC7489400, LOC7492780, LOC7475194, LOC7469982, LOC7486088

Subgroup 3 (11):
LOC7464101, LOC7473006, LOC18097778, LOC7460243, LOC18100123, LOC7495115, LOC7492747, LOC7476843, LOC18096626, LOC7484083, LOC7469129

Subgroup 4 (6):
- LOC18094677 (1-phosphatidylinositol-3-phosphate 5-kinase FAB1B)
- LOC7482879 (putative 1-phosphatidylinositol-3-phosphate 5-kinase FAB1C)
- LOC7461953 (1-phosphatidylinositol-3-phosphate 5-kinase FAB1B)
- LOC18104493 (putative 1-phosphatidylinositol-3-phosphate 5-kinase FAB1D)
- LOC7475536 (putative 1-phosphatidylinositol-3-phosphate 5-kinase FAB1C)
- LOC7467444 (putative 1-phosphatidylinositol-3-phosphate 5-kinase FAB1D)

3,5-bisphosphate scaffold protein (2):
LOC7462674 LOC7482912

MapMan bin: Multi-process regulation > phosphatidylinositol and inositol phosphate system > biosynthesis > phosphatidylinositol kinase activities
Identifier: 27.5.1.4
Parent bin: Multi-process regulation > phosphatidylinositol and inositol phosphate system > biosynthesis
Child terms with annotated genes: Multi-process regulation > phosphatidylinositol and inositol phosphate system > biosynthesis > phosphatidylinositol kinase activities > phosphatidylinositol 3-kinase (VPS34) (1); Multi-process regulation > phosphatidylinositol and inositol phosphate system > biosynthesis > phosphatidylinositol kinase activities > phosphatidylinositol 4-kinase activities (12); Multi-process regulation > phosphatidylinositol and inositol phosphate system > biosynthesis > phosphatidylinositol kinase activities > phosphatidylinositol 4-phosphate 5-kinase (PIP5K) (11); Multi-process regulation > phosphatidylinositol and inositol phosphate system > biosynthesis > phosphatidylinositol kinase activities > phosphatidylinositol 3-phosphate 5-kinase (FAB1) (6); Multi-process regulation > phosphatidylinositol and inositol phosphate system > biosynthesis > phosphatidylinositol kinase activities > phosphatidylinositol 3,5-bisphosphate biosynthesis scaffold protein (VAC14) (2)
